Pathway: Histidine metabolism - Tarenaya hassleriana (spider flower)
KEGG pathway thj00340
Organism: Tarenaya hassleriana (spider flower) (Eukaryotes > Plants > Eudicots > Caper family)
The steps and any description are KEGG's general ones. This genome's genes are matched to them by orthology.
Class: Metabolism > Amino acid metabolism

[Histidine biosynthesis, PRPP => histidine (module M00026, complete in this genome)]
(1) 5-Phospho-alpha-D-ribose 1-diphosphate <=> 1-(5-Phospho-D-ribosyl)-ATP. 1-(5-Phospho-D-ribosyl)-ATP + Diphosphate <=> ATP + 5-Phospho-alpha-D-ribose 1-diphosphate (R01071, EC 2.4.2.17). Catalysed by ATP phosphoribosyltransferase: 104816806, 104823696.
(2) 1-(5-Phospho-D-ribosyl)-ATP => Phosphoribosyl-AMP. 1-(5-Phospho-D-ribosyl)-ATP + H2O <=> Phosphoribosyl-AMP + Diphosphate (R04035, EC 3.6.1.31). Catalysed by phosphoribosyl-AMP cyclohydrolase / phosphoribosyl-ATP pyrophosphohydrolase: 104812726.
(3) Phosphoribosyl-AMP => 5-(5-Phospho-D-ribosylaminoformimino)-1-(5-phosphoribosyl)-imidazole-4-carboxamide. Phosphoribosyl-AMP + H2O <=> 5-(5-Phospho-D-ribosylaminoformimino)-1-(5-phosphoribosyl)-imidazole-4-carboxamide (R04037, EC 3.5.4.19). Catalysed by phosphoribosyl-AMP cyclohydrolase / phosphoribosyl-ATP pyrophosphohydrolase: 104812726.
(4) 5-(5-Phospho-D-ribosylaminoformimino)-1-(5-phosphoribosyl)-imidazole-4-carboxamide <=> N-(5'-Phospho-D-1'-ribulosylformimino)-5-amino-1-(5''-phospho-D-ribosyl)-4-imidazolecarboxamide (R04640, EC 5.3.1.16). Catalysed by phosphoribosylformimino-5-aminoimidazole carboxamide ribotide isomerase: 104804908.
(5) N-(5'-Phospho-D-1'-ribulosylformimino)-5-amino-1-(5''-phospho-D-ribosyl)-4-imidazolecarboxamide => D-erythro-1-(Imidazol-4-yl)glycerol 3-phosphate. N-(5'-Phospho-D-1'-ribulosylformimino)-5-amino-1-(5''-phospho-D-ribosyl)-4-imidazolecarboxamide + L-Glutamine <=> D-erythro-1-(Imidazol-4-yl)glycerol 3-phosphate + 1-(5'-Phosphoribosyl)-5-amino-4-imidazolecarboxamide + L-Glutamate (R04558, EC 4.3.2.10). Catalysed by imidazole glycerol-phosphate synthase: 104811618.
(6) D-erythro-1-(Imidazol-4-yl)glycerol 3-phosphate => 3-(Imidazol-4-yl)-2-oxopropyl phosphate. D-erythro-1-(Imidazol-4-yl)glycerol 3-phosphate <=> 3-(Imidazol-4-yl)-2-oxopropyl phosphate + H2O (R03457, EC 4.2.1.19). Catalysed by imidazoleglycerol-phosphate dehydratase: 104808545.
(7) 3-(Imidazol-4-yl)-2-oxopropyl phosphate <=> L-Histidinol phosphate. L-Histidinol phosphate + 2-Oxoglutarate <=> 3-(Imidazol-4-yl)-2-oxopropyl phosphate + L-Glutamate (R03243, EC 2.6.1.9). Catalysed by histidinol-phosphate aminotransferase: 104800109.
(8) L-Histidinol phosphate => L-Histidinol. L-Histidinol phosphate + H2O <=> L-Histidinol + Orthophosphate (R03013, EC 3.1.3.15). Catalysed by inositol-phosphate phosphatase / L-galactose 1-phosphate phosphatase / histidinol-phosphatase: 104807751.
(9) L-Histidinol => L-Histidinal. L-Histidinol + NAD+ <=> L-Histidinal + NADH + H+ (R03012, EC 1.1.1.23). Catalysed by histidinol dehydrogenase: 104810828, 104799477.
(10) L-Histidinal => L-Histidine. L-Histidinal + H2O + NAD+ <=> L-Histidine + NADH + H+ (R01163, EC 1.1.1.23). Catalysed by histidinol dehydrogenase: 104810828, 104799477.

[Further reactions]
* Imidazole-4-acetaldehyde => Imidazole-4-acetate. Imidazole-4-acetaldehyde + NAD+ + H2O <=> Imidazole-4-acetate + NADH + H+ (R04065, EC 1.2.1.3). Catalysed by aldehyde dehydrogenase (NAD+): 104806831, 104822138, 104819765, 104819135, 104813155, 104822963, 104818230, 104811164, 104824647; aldehyde dehydrogenase family 7 member A1: 104815620.
* Carnosine => beta-Alanyl-N(pi)-methyl-L-histidine. S-Adenosyl-L-methionine + Carnosine <=> S-Adenosyl-L-homocysteine + beta-Alanyl-N(pi)-methyl-L-histidine (R02144, EC 2.1.1.22). Catalysed by carnosine N-methyltransferase: 104800970, 104826162.

[Modules complete in this genome]
* Histidine biosynthesis, PRPP => histidine (M00026)
